# Francisella philomiragia subsp. philomiragia ATCC 25017

Carbohydrate-active enzymes of this genome, by CAZy family (locus or protein name [GenBank protein]).
Taxonomy ID: 484022
Lineage: cellular organisms; Bacteria; Pseudomonadati; Pseudomonadota; Gammaproteobacteria; Thiotrichales; Francisellaceae; Francisella; Francisella philomiragia
Glycoside Hydrolases (GH) in 22 proteins; GlycosylTransferases (GT) in 31 proteins; Carbohydrate Esterases (CE) in 3 proteins; Auxiliary Activitys (AA) in 2 proteins; Carbohydrate-Binding Modules (CBM) in 11 proteins

GH3 (1): Fphi_1808 [ABZ88035.1]
GH18 (2): Fphi_0964 [ABZ87187.1]; Fphi_1143 [ABZ87367.1]
GH18+CBM5+CBM5+CBM5 (1): Fphi_0215 [ABZ86431.1]
GH20 (1): Fphi_0037 + Fphi_0037 [ABZ86256.1]
GH23 (2): Fphi_0354 [ABZ86571.1]; Fphi_0355 [ABZ86572.1]
GH32 (1): Fphi_0774 [ABZ86995.1]
GH37 (1): Fphi_1360 [ABZ87585.1]
GH42 (1): Fphi_0309 [ABZ86525.1]
GH73 (2): Fphi_1419 [ABZ87644.1]; Fphi_1722 [ABZ87947.1]
GH77 (1): Fphi_0322 (possible fragment) [ABZ86538.1]
GH102 (1): Fphi_1401 [ABZ87626.1]
GHnc (2): Fphi_1622 [ABZ87847.1]; Fphi_1699 [ABZ87924.1]
GT2 (13): Fphi_0292 [ABZ86508.1]; Fphi_0525 [ABZ86743.1]; Fphi_1082 [ABZ87305.1]; Fphi_1261 [ABZ87486.1]; Fphi_1264 [ABZ87489.1]; Fphi_1265 [ABZ87490.1]; Fphi_1266 [ABZ87491.1]; Fphi_1269 [ABZ87494.1]; Fphi_1285 [ABZ87510.1]; Fphi_1474 [ABZ87699.1]; Fphi_1476 (fragment) [ABZ87701.1]; Fphi_1478 [ABZ87703.1]; Fphi_1480 [ABZ87705.1]
GT4 (5): Fphi_1267 [ABZ87492.1]; Fphi_1268 [ABZ87493.1]; Fphi_1429 [ABZ87654.1]; Fphi_1475 [ABZ87700.1]; Fphi_1479 [ABZ87704.1]
GT5 (1): Fphi_0325 [ABZ86541.1]
GT19 (1): Fphi_1201 [ABZ87426.1]
GT28 (1): Fphi_0114 [ABZ86335.1]
GT30 (1): Fphi_1206 [ABZ87431.1]
GT35 (1): Fphi_0323 [ABZ86539.1]
GT83 (2): Fphi_0291 [ABZ86507.1]; Fphi_1811 [ABZ88038.1]
GT107 (2): Fphi_1182 [ABZ87407.1]; Fphi_1180 [ABZ87405.1]
GT107+GT107 (1): Fphi_1173 [ABZ87397.1]
GTnc (3): Fphi_0694 [ABZ86915.1]; Fphi_1262 [ABZ87487.1]; Fphi_1428 [ABZ87652.1]
CE9 (1): Fphi_0018 [ABZ86238.1]
CE11 (2): Fphi_0658 [ABZ86879.1]; Fphi_1157 [ABZ87381.1]
AA10 (1): Fphi_1193 [ABZ87418.1]
AA10+CBM5 (1): Fphi_0111 [ABZ86332.1]
CBM5 (1): Fphi_1191 [ABZ87416.1]
CBM48+GH13 (2): Fphi_0328 [ABZ86544.1]; Fphi_0329 [ABZ86545.1]
CBM73+CBM5+GH18 (2): Fphi_0208 [ABZ86426.1]; Fphi_0209 [ABZ86427.1]
CBM73+GH18 (1): Fphi_0864 [ABZ87087.1]
CBM73+GH19 (1): Fphi_0512 [ABZ86730.1]